Sulfur metabolism in Tepidiphilus thermophilus JCM 19170
Subsystem of EMBL GEMs Tepidiphilus thermophilus JCM 19170, a genome-scale metabolic model of Tepidiphilus thermophilus JCM 19170. It holds 4 reactions and 2 genes.
The model file names no subsystems; reactions are grouped by the subsystem or pathway that their identifiers have in BiGG, VMH, KEGG or MetaCyc, so a group may be only a fragment of its pathway.

- Adenosine 5'-phosphosulfate + Reduced thioredoxin => AMP + 2 H+ + Sulfite + Oxidized thioredoxin in the cytosol. Adenosine 5'-phosphosulfate reductase; (EC 1.8.4.10), encoded by WP_055423224.1.
- 2 Reduced glutathione + Thiosulfate <=> Oxidized glutathione + Hydrogen sulfide + Sulfite in the cytosol. Thiosulfate Reductase (EC 2.8.1.3), no gene assigned.
- Reduced FMN + O2 + Taurine => Aminoacetaldehyde + FMN + H+ + H2O + Sulfite in the cytosol. FMNH2 dependent monooxygenase, no gene assigned.
- Aminoacetaldehyde + H2O + NAD+ => Glycine + 2 H+ + NADH in the cytosol. Aminoacetaldehyde oxidation, encoded by WP_055423323.1.

Genes: WP_055423323.1, WP_055423224.1